Organism: Pseudonocardia endophytica. Proteins placed by automatic annotation (unreviewed entries).

Sub-pathway: D-alanine from L-alanine
Step 1 of 1: alanine racemase (EC 5.1.1.1). Genes: EV378_4339 (A0A4R1HJF5)
  L-alanine = D-alanine [RHEA:20249]

Pathway: D-alanine biosynthesis (amino-acid biosynthesis) in Pseudonocardia endophytica.
